Pathway: Arginine biosynthesis - Acinetobacter pseudolwoffii XMC5X702
KEGG pathway apse00220
Organism: Acinetobacter pseudolwoffii XMC5X702 (Prokaryotes > Bacteria > other Gammaproteobacteria > Moraxellales)
Derived from the reference map by orthology, which does not show that the pathway is active here.
Only part of this genome's gene assignments is listed here.
Class: Metabolism > Amino acid metabolism

Reactions
N-Acetyl-L-glutamate => N-Acetyl-L-glutamate 5-phosphate. ATP + N-Acetyl-L-glutamate <=> ADP + N-Acetyl-L-glutamate 5-phosphate (R02649, EC 2.7.2.8). Catalysed by acetylglutamate kinase: argB (LDO52_11020).
N-Acetyl-L-glutamate 5-phosphate => N-Acetyl-L-glutamate 5-semialdehyde. N-Acetyl-L-glutamate 5-semialdehyde + Orthophosphate + NADP+ <=> N-Acetyl-L-glutamate 5-phosphate + NADPH + H+ (R03443, EC 1.2.1.38). Catalysed by N-acetyl-gamma-glutamyl-phosphate reductase: argC (LDO52_07905).
L-Citrulline + L-Aspartate => N-(L-Arginino)succinate. ATP + L-Citrulline + L-Aspartate <=> AMP + Diphosphate + N-(L-Arginino)succinate (R01954, EC 6.3.4.5). Catalysed by argininosuccinate synthase: argG (LDO52_09685).
L-Glutamine => Carbamoyl phosphate. 2 ATP + L-Glutamine + HCO3- + H2O <=> 2 ADP + Orthophosphate + L-Glutamate + Carbamoyl phosphate (R00575, EC 6.3.5.5). Catalysed by carbamoyl-phosphate synthase small subunit: carA (LDO52_03920).
L-Glutamate <=> Ammonia. L-Glutamate + NADP+ + H2O <=> 2-Oxoglutarate + Ammonia + NADPH + H+ (R00248, EC 1.4.1.4). Catalysed by glutamate dehydrogenase (NADP+): gdhA (LDO52_09925).
L-Glutamine => Ammonia. L-Glutamine + H2O <=> L-Glutamate + Ammonia (R00256, EC 6.3.5.5). Catalysed by carbamoyl-phosphate synthase small subunit: carA.
